Cell cycle organisation > cytokinesis > endoplasmic reticulum (ER) reorganisation > ER-associated protein (Reticulon)
Cucumis sativus L., MapMan bin assignment (PLAZA 5.0)

Identifier: 13.4.5.1
Parent bin: Cell cycle organisation > cytokinesis > endoplasmic reticulum (ER) reorganisation

Genes assigned to this bin (9):
- CsaV3_1G006910
- CsaV3_3G018220
- CsaV3_5G002290
- CsaV3_3G021710
- CsaV3_6G000910
- CsaV3_3G008540
- CsaV3_6G002270
- CsaV3_4G007510
- CsaV3_3G034220
